LPS core biosynthesis in Pantoea conspicua

Class: Bacterial outer membrane biogenesis. Proteins placed by automatic annotation (unreviewed entries).

Member: ADP-glyceromanno-heptose 6-epimerase (EC 5.1.3.20). Genes: hldD (HA41_05280, A0A1X1BZI2)
  ADP-D-glycero-beta-D-manno-heptose = ADP-L-glycero-beta-D-manno-heptose [RHEA:17577]
Member: D-glycero-beta-D-manno-heptose 1-phosphate adenylyltransferase (EC 2.7.7.70); D-glycero-beta-D-manno-heptose-7-phosphate kinase (EC 2.7.1.167). Genes: hldE (HA41_09725, A0A1X1BWM0)
  D-glycero-beta-D-manno-heptose 1-phosphate + ATP + H(+) = ADP-D-glycero-beta-D-manno-heptose + diphosphate [RHEA:27465]
  D-glycero-beta-D-manno-heptose 7-phosphate + ATP = D-glycero-beta-D-manno-heptose 1,7-bisphosphate + ADP + H(+) [RHEA:27473]
Member: lipid IVA 3-deoxy-D-manno-octulosonic acid transferase (EC 2.4.99.12); (Kdo)-lipid IVA 3-deoxy-D-manno-octulosonic acid transferase (EC 2.4.99.13). Genes: HA41_05235 (A0A1X1BZA5)
  lipid IVA (E. coli) + CMP-3-deoxy-beta-D-manno-octulosonate = alpha-Kdo-(2->6)-lipid IVA (E. coli) + CMP + H(+) [RHEA:28066]
  alpha-Kdo-(2->6)-lipid IVA (E. coli) + CMP-3-deoxy-beta-D-manno-octulosonate = alpha-Kdo-(2->4)-alpha-Kdo-(2->6)-lipid IVA (E. coli) + CMP + H(+) [RHEA:28062]
